A KEGG organism pathway
Organism: Segatella copri (Prokaryotes > Bacteria > Bacteroidota > Segatella)
The steps and any description are KEGG's general ones. This genome's genes are matched to them by orthology.
Only part of this genome's gene assignments is listed here.

## Interactions and regulation (reference wiring, genes placed by orthology)
- Lipopolysaccharide is linked to the complex of lptB + LK433_07585 [lptG] (relation type not given).

## Genes
- lptB (LK433_05100): lipopolysaccharide export system ATP-binding protein [K06861; EC 7.5.2.5]
- LK433_13250: permease-like cell division protein FtsX [K09811]
- LK433_02750: ABC transporter ATP-binding protein/permease [K11085; EC 7.5.2.6]
- LK433_07585: LptF/LptG family permease [K11720]

This pathway is ABC transporters - Segatella copri.
KEGG pathway pcoi02010
Class: Environmental Information Processing > Membrane transport

The ATP-binding cassette (ABC) transporters form one of the largest known protein families, and are widespread in bacteria, archaea, and eukaryotes. They couple ATP hydrolysis to active transport of a wide variety of substrates such as ions, sugars, lipids, sterols, peptides, proteins, and drugs. The structure of a prokaryotic ABC transporter usually consists of three components; typically two integral membrane proteins each having six transmembrane segments, two peripheral proteins that bind and hydrolyze ATP, and a periplasmic (or lipoprotein) substrate-binding protein. Many of the genes for the three components form operons as in fact observed in many bacterial and archaeal genomes. On the other hand, in a typical eukaryotic ABC transporter, the membrane spanning protein and the ATP-binding protein are fused, forming a multi-domain protein with the membrane-spanning domain (MSD) and the nucleotide-binding domain (NBD).
